One subsystem of AGORA2 Klebsiella michiganensis M1, a genome-scale metabolic model of Klebsiella michiganensis M1, version 2.01: 7 reactions and 10 genes.
Reactions are grouped by the subsystem they have in other AGORA2 strains.

reaction | equation | compartment | EC | gene rule | PMID
Sulfate adenyltransferase | ATP + GTP + H2O + sulfate → 5-adenylyl sulfate(2-) + GDP + phosphate + Diphosphate | cytoplasm | 2.7.7.4 | Klebsiella_michiganensis_M1__.RAST.CDS.5566 and Klebsiella_michiganensis_M1__.RAST.CDS.5567 | -
sulfite reductase (NADPH2) | 3 H2O + Hydrogen sulfide + 3 NADP+ ⇌ 5 H+ + 3 NADPH + Sulfite | cytoplasm | 1.8.2.2 | Klebsiella_michiganensis_M1__.RAST.CDS.5582 and Klebsiella_michiganensis_M1__.RAST.CDS.5583 | -
Thiosulfate Sulfurtransferase | hydrogen cyanide + thiosulfate(2-) ⇌ H+ + Sulfite + thiocyanate | cytoplasm | 2.8.1.1 | Klebsiella_michiganensis_M1__.RAST.CDS.669 | -
Taurine dioxygenase | 2-Oxoglutarate + O2 + Taurine → Aminoacetaldehyde + CO2 + H+ + Sulfite + Succinate | cytoplasm | 1.14.11.17 | Klebsiella_michiganensis_M1__.RAST.CDS.2242 | -
FMN-dependent monooxygenase taurine | Reduced FMN + O2 + Taurine → Aminoacetaldehyde + FMN + H2O + H+ + Sulfite | cytoplasm | - | Klebsiella_michiganensis_M1__.RAST.CDS.4292 or Klebsiella_michiganensis_M1__.RAST.CDS.5610 | -
AMP,sulfite:thioredoxin-disulfide oxidoreductase(adenosine-5-phosphosulfate-forming) | H2O + Phosphoadenosine phosphosulfate + Reduced thioredoxin → AMP + 2 H+ + phosphate + Sulfite + Oxidized thioredoxin | cytoplasm | 1.8.4.10 | Klebsiella_michiganensis_M1__.RAST.CDS.5581 and unknown gene | -
Thioredoxin reductase (EC 1.8.1.9) | H+ + NADPH + Oxidized thioredoxin ⇌ NADP+ + Reduced thioredoxin | cytoplasm | 1.8.1.9 | Klebsiella_michiganensis_M1__.RAST.CDS.2917 | -

Genes: Klebsiella_michiganensis_M1__.RAST.CDS.5581, Klebsiella_michiganensis_M1__.RAST.CDS.5566, Klebsiella_michiganensis_M1__.RAST.CDS.5567, Klebsiella_michiganensis_M1__.RAST.CDS.5582, Klebsiella_michiganensis_M1__.RAST.CDS.5583, Klebsiella_michiganensis_M1__.RAST.CDS.2242, Klebsiella_michiganensis_M1__.RAST.CDS.4292, Klebsiella_michiganensis_M1__.RAST.CDS.5610, Klebsiella_michiganensis_M1__.RAST.CDS.669, Klebsiella_michiganensis_M1__.RAST.CDS.2917

Subsystem: Sulfur metabolism